# External stimuli response > toxic compounds > arsenic > arsenate reductase (ACR2)

Organism: Zea mays
Source: MapMan bin assignment (PLAZA 5.0)

Genes assigned to this bin (1):
- LOC100277184 (Dual specificity phosphatase Cdc25)

Identifier: 26.7.2.1
Parent bin: External stimuli response > toxic compounds > arsenic
